# Butanoate metabolism - Aequorivita marisscotiae
KEGG pathway aequ00650
Organism: Aequorivita marisscotiae (Prokaryotes > Bacteria > Bacteroidota > Aequorivita)
Projected from a reference pathway through KEGG orthologs, so not all of it need apply to this organism.
Only part of this genome's gene assignments is listed here.
Class: Metabolism > Carbohydrate metabolism

Reactions
  Pyruvate => (S)-2-Acetolactate. (S)-2-Acetolactate + CO2 <=> 2 Pyruvate (R00226, EC 2.2.1.6). Catalysed by acetolactate synthase I/II/III large subunit: ilvB (QCQ61_07355); acetolactate synthase I/III small subunit: ilvN (QCQ61_07350).
  Crotonoyl-CoA <=> (S)-3-Hydroxybutanoyl-CoA. (S)-3-Hydroxybutanoyl-CoA <=> Crotonoyl-CoA + H2O (R03026, EC 4.2.1.150). Catalysed by short-chain-enoyl-CoA hydratase: QCQ61_05560.
